Organism: Asparagus officinalis
Source: MapMan bin assignment (PLAZA 5.0)

Genes assigned to this bin (2):
- evm.TU.AsparagusV1_01.2251.V1.1
- evm.TU.AsparagusV1_03.2971.V1.1

MapMan bin: Chromatin organisation > histone chaperone activities > FACT histone chaperone complex > component SSRP
Identifier: 12.2.2.2
Parent bin: Chromatin organisation > histone chaperone activities > FACT histone chaperone complex
